MapMan bin: Cytoskeleton organisation > microfilament network > actin polymerisation > Arp2/3 actin polymerization initiation complex > component ArpC3
Species: Cardamine hirsuta
Database: MapMan bin assignment (PLAZA 5.0)
Identifier: 20.2.2.1.5
Parent bin: Cytoskeleton organisation > microfilament network > actin polymerisation > Arp2/3 actin polymerization initiation complex

Genes assigned to this bin (1):
- CARHR052620
